Organism: Arabidopsis thaliana
Source: MapMan bin assignment (Mercator4 X4, Ensembl Plants 39)

Genes assigned to this bin (2):
- ACLB-1 (ATP-citrate lyase B-1)
- ACLB-2 (ATP citrate lyase subunit B 2)

MapMan bin: Lipid metabolism > fatty acid synthesis > citrate shuttle > ATP-dependent citrate lyase complex > beta chain
Identifier: 5.1.1.2.2
Parent bin: Lipid metabolism > fatty acid synthesis > citrate shuttle > ATP-dependent citrate lyase complex
